MapMan bin: DNA damage response > homologous recombination repair (HR)
Species: Hordeum vulgare
Database: MapMan bin assignment (PLAZA 5.0)
Identifier: 14.3
Parent bin: DNA damage response
Child terms with annotated genes: DNA damage response > homologous recombination repair (HR) > BRCA1-BARD1 DNA-damage response heterodimer (5); DNA damage response > homologous recombination repair (HR) > BRCC DNA-damage response complex (5); DNA damage response > homologous recombination repair (HR) > DNA resection MRE11-RAD50-NBS1 (MRN) complex (4); DNA damage response > homologous recombination repair (HR) > exonuclease (EXO1) (1); DNA damage response > homologous recombination repair (HR) > repair factor (MDC1) (2); DNA damage response > homologous recombination repair (HR) > Smc5-Smc6 complex (10); DNA damage response > homologous recombination repair (HR) > ssDNA endonuclease (COM1/SAE2) (1); DNA damage response > homologous recombination repair (HR) > single-strand annealing (SSA) pathway (3)

DNA damage response > homologous recombination repair (HR) > BRCA1-BARD1 DNA-damage response heterodimer (5):
Horvu_MOREX_1H01G440400, Horvu_MOREX_1H01G499600, Horvu_MOREX_2H01G163400, Horvu_MOREX_2H01G538100, Horvu_MOREX_3H01G361700

DNA damage response > homologous recombination repair (HR) > BRCC DNA-damage response complex (5):
Horvu_MOREX_1H01G511300, Horvu_MOREX_3H01G110600, Horvu_MOREX_7H01G105900, Horvu_MOREX_7H01G538700, Horvu_MOREX_7H01G541100

DNA damage response > homologous recombination repair (HR) > DNA resection MRE11-RAD50-NBS1 (MRN) complex (4):
Horvu_MOREX_1H01G271100, Horvu_MOREX_2H01G724800, Horvu_MOREX_5H01G129300, Horvu_MOREX_7H01G497200

DNA damage response > homologous recombination repair (HR) > exonuclease (EXO1) (1):
Horvu_MOREX_7H01G479500

DNA damage response > homologous recombination repair (HR) > repair factor (MDC1) (2):
- Horvu_MOREX_1H01G127000
- Horvu_MOREX_3H01G635700

DNA damage response > homologous recombination repair (HR) > Smc5-Smc6 complex (10):
- Horvu_MOREX_6H01G321000
- Horvu_MOREX_1H01G619400
- Horvu_MOREX_1H01G564600
- Horvu_MOREX_2H01G361800
- Horvu_MOREX_5H01G246500
- Horvu_MOREX_3H01G212700
- Horvu_MOREX_5H01G278800
- Horvu_MOREX_7H01G394200
- Horvu_MOREX_7H01G559500
- Horvu_MOREX_6H01G224100

DNA damage response > homologous recombination repair (HR) > ssDNA endonuclease (COM1/SAE2) (1):
Horvu_MOREX_3H01G150200

DNA damage response > homologous recombination repair (HR) > single-strand annealing (SSA) pathway (3):
- Horvu_MOREX_7H01G623800
- Horvu_MOREX_1H01G076500
- Horvu_MOREX_3H01G506700
